# Nitrogen metabolism - Corynebacterium variabile
KEGG pathway cva00910
Organism: Corynebacterium variabile (Prokaryotes > Bacteria > Actinomycetota > Corynebacterium)
Derived from the reference map by orthology, which does not show that the pathway is active here.
Class: Metabolism > Energy metabolism

The biological process of the nitrogen cycle is a complex interplay among different microorganisms catalyzing different reactions, where nitrogen is found in various oxidation states ranging from +5 in nitrate to -3 in ammonia. The core nitrogen cycle involves four reduction pathways and two oxidation pathways. Nitrogen fixation is the process of reducing atmospheric molecular nitrogen to ammonia, a biologically useful reduced form incorporated into amino acids and other vital compounds. The ability of fixing atmospheric nitrogen by the nitrogenase enzyme complex is present in restricted prokaryotes (diazotrophs). The other reduction pathways are assimilatory nitrate reduction and dissimilatory nitrate reduction both for conversion to ammonia, and denitrification. Denitrification is a respiration in which nitrate or nitrite is reduced as a terminal electron acceptor under low oxygen or anoxic conditions, producing gaseous nitrogen compounds (N2, NO and N2O) to the atmosphere. The two oxidation pathways are nitrification and anaerobic ammonium oxidation (anammox). Nitrification is the oxidation of ammonia (NH3) with oxygen into nitrite followed by the oxidation of nitrite into nitrate. The first step is performed by ammonia-oxidizing microorganisms (e.g., Nitrosomonas and Nitrosococcus) and the second step by nitrite-oxidizing microorganisms (e.g., Nitrobacter). Anammox is a biochemical process of oxidizing ammonium (NH4+) into dinitrogen gas (N2) using nitrite as an electron acceptor. It occurs in the anammoxosome, a membrane bound compartment inside the cytoplasm, of anammox bacteria (e.g., Planctomycetes).

Reactions:
- Nitrite => Ammonia. Ammonia + 3 NAD+ + 2 H2O <=> Nitrite + 3 NADH + 3 H+ (R00787, EC 1.7.1.15). Catalysed by nitrite reductase (NADH) large subunit: nirB (CVAR_2364); nitrite reductase (NADH) small subunit: nirD (CVAR_2365).
- Ammonia => L-Glutamine. ATP + L-Glutamate + Ammonia <=> ADP + Orthophosphate + L-Glutamine (R00253, EC 6.3.1.2). Catalysed by glutamine synthetase: CVAR_1097, glnA2 (CVAR_1118).
- L-Glutamate <=> Ammonia. L-Glutamate + NADP+ + H2O <=> 2-Oxoglutarate + Ammonia + NADPH + H+ (R00248, EC 1.4.1.13, 1.4.1.4). Catalysed by glutamate dehydrogenase (NADP+): gdh (CVAR_1718); glutamate synthase (NADPH) large chain: gltB2 (CVAR_1493), gltB (CVAR_2900); glutamate synthase (NADPH) small chain: gltD (CVAR_2899).
- L-Glutamine => L-Glutamate. 2 L-Glutamate + NADP+ <=> L-Glutamine + 2-Oxoglutarate + NADPH + H+ (R00114, EC 1.4.1.13). Catalysed by glutamate synthase (NADPH) large chain: gltB2, gltB; glutamate synthase (NADPH) small chain: gltD.
- CO2 => HCO3-. HCO3- + H+ <=> CO2 + H2O (R10092, EC 4.2.1.1). Catalysed by carbonic anhydrase: bca (CVAR_0508).
- 2-Nitropropane => Nitrite. Ethylnitronate + Oxygen + Reduced FMN <=> Acetaldehyde + Nitrite + FMN + H2O (R00025, EC 1.13.12.16). Catalysed by nitronate monooxygenase: CVAR_2582.

Other genes on the map:
- narT (CVAR_2362): nitrate transporter [K02575]
